Nicotinate and nicotinamide metabolism in unclassified Oscillospiraceae (metagenomic species pangenome msp_0612)
Subsystem of Gut microbiome atlas model msp_0612, a genome-scale metabolic model of unclassified Oscillospiraceae (metagenomic species pangenome msp_0612). It holds 13 reactions.
The model file names no subsystems; reactions are grouped by the subsystem or pathway that their identifiers have in BiGG, VMH, KEGG or MetaCyc, so a group may be only a fragment of its pathway.

1. NAD+ phosphohydrolase (rxn00076), EC 3.6.1.22, 3.6.1.9
   H2O + NAD -> AMP + Nicotinamide ribonucleotide  (cytosol)

2. ATP:nicotinamide-nucleotide adenylyltransferase (rxn00105), EC 2.7.7.1, 2.7.7.18
   ATP + Nicotinamide ribonucleotide <-> NAD + PPi  (cytosol)

3. Nicotinamide-D-ribonucleotide amidohydrolase (rxn01669), EC 3.5.1.42
   H2O + Nicotinamide ribonucleotide -> NH3 + Nicotinate ribonucleotide  (cytosol)

4. Nicotinate D-ribonucleotide:pyrophosphate phosphoribosyltransferase (rxn01265), EC 2.4.2.11
   PPi + Nicotinate ribonucleotide <-> H+ + PRPP + Niacin  (cytosol)

5. Nicotinate D-ribonucleoside:orthophosphate ribosyltransferase (rxn01647), EC 2.4.2.1
   Phosphate + Nicotinate D-ribonucleoside <-> Niacin + Ribose 1-phosphate  (cytosol)

6. N-Ribosylnicotinamide:orthophosphate ribosyltransferase (rxn01646), EC 2.4.2.1
   Phosphate + N-Ribosylnicotinamide <-> Nicotinamide + Ribose 1-phosphate  (cytosol)

7. ATP:nicotinamide-nucleotide adenylyltransferase (rxn02155), EC 2.7.7.1, 2.7.7.18
   ATP + Nicotinate ribonucleotide <-> PPi + Deamido-NAD  (cytosol)

8. Deamino-NAD+:ammonia ligase (AMP-forming) (rxn00138), EC 6.3.1.5
   ATP + NH3 + Deamido-NAD -> NAD + PPi + AMP  (cytosol)

9. Deamino-NAD+ nucleotidohydrolase (rxn02154), EC 3.6.1.9, 3.6.1.22
   H2O + Deamido-NAD -> AMP + Nicotinate ribonucleotide  (cytosol)

10. Nicotinate D-ribonucleotide phosphohydrolase (rxn02400), EC 3.1.3.5
   H2O + Nicotinate ribonucleotide -> Phosphate + H+ + Nicotinate D-ribonucleoside  (cytosol)

11. Nicotinamide ribonucleotide phosphohydrolase (rxn01670), EC 3.1.3.5
   H2O + Nicotinamide ribonucleotide -> Phosphate + H+ + N-Ribosylnicotinamide  (cytosol)

12. ATP:NAD+ 2'-phosphotransferase (rxn00077), EC 2.7.1.23
   ATP + NAD -> NADP + ADP  (cytosol)

13. nicotinate:NADP+ 6-oxidoreductase (hydroxylating) (rxn01261), EC 1.17.1.5
   NADPH + H+ + 6-Hydroxynicotinate -> H2O + NADP + Niacin  (cytosol)